Gut microbiome atlas model msp_0948: Riboflavin metabolism
Organism: unclassified Prevotella (metagenomic species pangenome msp_0948)
8 reactions.
The model file names no subsystems; reactions are grouped by the subsystem or pathway that their identifiers have in BiGG, VMH, KEGG or MetaCyc, so a group may be only a fragment of its pathway.

1. GTP 7,8-8,9-dihydrolase (pyrophosphate-forming) (rxn00300), EC 3.5.4.25
   3 H2O + GTP -> PPi + Formate + H+ + 2,5-Diamino-6-(5'-phosphoribosylamino)-4-pyrimidineone  (cytosol)

2. pyrimidine phosphatase (rxn05039), EC 3.1.3.-
   H2O + 5-Amino-6--5-phosphoribitylaminouracil -> Phosphate + H+ + 4--1-D-Ribitylamino-5-aminouracil  (cytosol)

3. 6,7-Dimethyl-8-(1-D-ribityl)lumazine:6,7-dimethyl-8-(1-D-ribityl) (rxn03080), EC 2.5.1.9
   4--1-D-Ribitylamino-5-aminouracil + 3-4-dihydroxy-2-butanone4-phosphate <-> 2 H2O + Phosphate + H+ + 6-7-Dimethyl-8--1-D-ribityllumazine  (cytosol)

4. 6,7-Dimethyl-8-(1-D-ribityl)lumazine:6,7-dimethyl-8-(1-D-ribityl) (rxn00048), EC 2.5.1.9
   2 6-7-Dimethyl-8--1-D-ribityllumazine -> Riboflavin + 4--1-D-Ribitylamino-5-aminouracil  (cytosol)

5. ATP:riboflavin 5'-phosphotransferase (rxn00392), EC 2.7.1.26
   ATP + Riboflavin -> ADP + FMN  (cytosol)

6. ATP:FMN adenylyltransferase (rxn00122), EC 2.7.7.2
   ATP + FMN -> PPi + FAD  (cytosol)

7. Riboflavin-5-phosphate phosphohydrolase (acid optimum) (rxn00391), EC 3.1.3.2
   H2O + FMN -> Phosphate + H+ + Riboflavin  (cytosol)

8. 3,4-Dihydroxy-2-butanone 4-phosphate synthase (rxn05040), EC 4.1.99.12
   D-Ribulose5-phosphate -> Formate + H+ + 3-4-dihydroxy-2-butanone4-phosphate  (cytosol)